Organism: Brassica rapa
Source: MapMan bin assignment (PLAZA 5.0)

Genes assigned to this bin (1):
- BraA03t14819Z

MapMan bin: Photosynthesis > photophosphorylation > photosystem II > photosynthetic acclimation > regulatory phosphorylation > phosphatase (PPH1/TAP38)
Identifier: 1.1.1.5.1.3
Parent bin: Photosynthesis > photophosphorylation > photosystem II > photosynthetic acclimation > regulatory phosphorylation
